Palmitate Biosynthesis (SMP0390237)

Organism: Phascolarctobacterium succinatutens YIT 12067
Category: Metabolite Pathway / Metabolic
Propagated by homology from SMP0000818

Reactions among these elements:
1. 3-oxo-myristoyl-[acp]  + Hydrogen Ion + NADPH => NADP + (3R)-3-hydroxymyristoyl-[acp] ; catalysed by 3-oxoacyl-[acyl-carrier-protein] reductase
2. acetoacetyl-[acp]  + Hydrogen Ion + NADPH => NADP + (R)-3-hydroxybutanoyl-[acp]; catalysed by 3-oxoacyl-[acyl-carrier-protein] reductase
3. 3-oxo-dodecanoyl-[acp]  + Hydrogen Ion + NADPH => NADP + (R)-3-hydroxydodecanoyl-[acp] ; catalysed by 3-oxoacyl-[acyl-carrier-protein] reductase
4. 3-oxo-hexanoyl-[acp]  + Hydrogen Ion + NADPH => (R)-3-hydroxyhexanoyl-[acp]  + NADP; catalysed by 3-oxoacyl-[acyl-carrier-protein] reductase
5. 3-oxo-octanoyl-[acp]  + Hydrogen Ion + NADPH => NADP + (R)-3-hydroxyoctanoyl-[acp] ; catalysed by 3-oxoacyl-[acyl-carrier-protein] reductase
6. 3-oxo-palmitoyl-[acp]  + Hydrogen Ion + NADPH => NADP + (R)-3-hydroxypalmitoyl-[acp] ; catalysed by 3-oxoacyl-[acyl-carrier-protein] reductase
7. 3-oxo-decanoyl-[acp]  + Hydrogen Ion + NADPH => NADP + an (R)-3-hydroxydecanoyl-[acp] ; catalysed by 3-oxoacyl-[acyl-carrier-protein] reductase

Proteins:
Pyruvate carboxylase; Methylmalonyl-CoA decarboxylase; Decarboxylase ; Malonyl CoA-acyl carrier protein transacylase; 3-oxoacyl-[acyl-carrier-protein] reductase; 3-hydroxyacyl-[acyl-carrier-protein] dehydratase FabZ; 3-oxoacyl-[acyl-carrier-protein] synthase 2; Pyruvate dehydrogenase

Genes in the diagram:
pyc, HMPREF9443_00294, mmdA, HMPREF9443_01301, fabD, fabH, fabG, fabZ, fabF

Compounds and other labels in the diagram:
(3R)-3-hydroxymyristoyl-[acp] ; (R)-3-hydroxybutanoyl-[acp]; (R)-3-hydroxydodecanoyl-[acp] ; (R)-3-hydroxyhexanoyl-[acp] ; (R)-3-hydroxyoctanoyl-[acp] ; (R)-3-hydroxypalmitoyl-[acp] ; 3-oxo-decanoyl-[acp] ; 3-oxo-dodecanoyl-[acp] ; 3-oxo-hexanoyl-[acp] ; 3-oxo-myristoyl-[acp] ; 3-oxo-octanoyl-[acp] ; 3-oxo-palmitoyl-[acp]; acetoacetyl-[acp]; Acetyl-CoA; Adenosine diphosphate; Adenosine triphosphate; a holo-[acyl-carrier protein]; a malonyl-[acp]; an (R)-3-hydroxydecanoyl-[acp] ; a trans-Δ2-decenoyl-[acp] ; butyryl-[acp] ; Carbon dioxide; Coenzyme A; crotonyl-[acp] ; decanoyl-[acp] ; Dodecanoic acid; dodecanoyl-[acp] ; Glutaconyl-CoA; hexanoyl-[acyl-carrier-protein] ; Hydrogen carbonate; Hydrogen Ion; Lipoic Acid; Malonyl-CoA;  myristoyl-[acp]; NAD; NADH; NAD  H+; NADP; NADPH; Octanoyl-[acyl-carrier protein]; Palmitic acid; palmitoyl-[acp]; Phosphate; Protein; trans dodec-2-enoyl-[acp]; trans hex-2-enoyl-[acp]; trans hexadecenoyl-[acp];  trans oct-2-enoyl-[acp] ; trans tetradec-2-enoyl-[acp]; Water

Description:
Palmitate is synthesized by stepwise condensation of C2 units to a growing acyl chain. Each elongation cycle results in the addition of two carbons to the acyl chain, and consists of four separate reactions. The pathway starts with acetyl-CoA interacting with hydrogen carbonate through an ATP driven acetyl-CoA carboxylase resulting in a phosphate, an ADP , a hydrogen ion and a malonyl-CoA. The latter compound interacts with a holo-[acp] through a malonyl-CoA-ACP transacylase resulting in a CoA and a malonyl-[acp]. This compound interacts with hydrogen ion, acetyl-CoA through a KASIII resulting in a CoA, carbon dioxide and an acetoacetyl-[acp]. The latter compound interacts with a hydrogen ion through a NADPH driven 3-oxoacyl-[acyl-carrier-protein] reductase resulting in an NADP and a (R) 3-Hydroxybutanoyl-[acp](1). This compound is then dehydrated by a 3-hydroxyacyl-[acyl-carrier-protein] dehydratase resulting in the release of water and a crotonyl-[acp](2). The crotonyl-[acp] interacts with a hydrogen ion through a NADH enoyl-[acyl-carrier-protein] reductase(NAD) resulting in NAD and a butyryl-[acp](3). The butyryl-[acp] interacts with a hydrogen ion, a malonyl-[acp] through a KASI resulting in a holo-[acp],carbon dioxide and a 3-oxo-hexanoyl-[acp](4). The 3-oxo-hexanoyl-[acp] interacts with a hydrogen ion through a NADPH driven 3-oxoacyl-[acyl-carrier-protein] reductase resulting in an NADP and a (R) 3-Hydroxyhexanoyl-[acp](1). This compound is then dehydrated by a 3-hydroxyacyl-[acyl-carrier-protein] dehydratase resulting in the release of water and a trans hex-2-enoyl-[acp](2). The trans hex-2-enoyl-[acp] interacts with a hydrogen ion through a NADH enoyl-[acyl-carrier-protein] reductase(NAD) resulting in NAD and a hexanoyl-[acp](3). The hexanoyl-[acp] interacts with a hydrogen ion, a malonyl-[acp] through a KASI resulting in a holo-[acp],carbon dioxide and a 3-oxo-octanoyl-[acp](4). The 3-oxo-octanoyl-[acp] interacts with a hydrogen ion through a NADPH driven 3-oxoacyl-[acyl-carrier-protein] reductase resulting in an NADP and a (R) 3-Hydroxyoctanoyl-[acp](1). This compound is then dehydrated by a 3-hydroxyacyl-[acyl-carrier-protein] dehydratase resulting in the release of water and a trans oct-2-enoyl-[acp](2). The trans oct-2-enoyl-[acp] interacts with a hydrogen ion through a NADH enoyl-[acyl-carrier-protein] reductase(NAD) resulting in NAD and a octanoyl-[acp](3). The octanoyl-[acp] interacts with a hydrogen ion, a malonyl-[acp] through a KASI resulting in a holo-[acp],carbon dioxide and a 3-oxo-decanoyl-[acp](4). The 3-oxo-decanoyl-[acp] interacts with a hydrogen ion through a NADPH driven 3-oxoacyl-[acyl-carrier-protein] reductase resulting in an NADP and a (R) 3-Hydroxydecanoyl-[acp](1). This compound is then dehydrated by a 3-hydroxyacyl-[acyl-carrier-protein] dehydratase resulting in the release of water and a trans-delta2-decenoyl-[acp](2). The a trans-delta2-decenoyl-[acp] interacts with a hydrogen ion through a NADH enoyl-[acyl-carrier-protein] reductase(NAD) resulting in NAD and a decanoyl-[acp](3). The decanoyl-[acp] interacts with a malonyl-[acp] through a KASI resulting in a holo-[acp],carbon dioxide and a 3-oxo-dodecanoyl-[acp](4). The 3-oxo-dodecanoyl-[acp ]interacts with a hydrogen ion through a NADPH driven 3-oxoacyl-[acyl-carrier-protein] reductase resulting in an NADP and a (R) 3-Hydroxydodecanoyl-[acp](1). This compound is then dehydrated by a 3-hydroxyacyl-[acyl-carrier-protein] dehydratase resulting in the release of water and a trans dodec-2-enoyl-[acp](2). The trans dodec-2-enoyl-[acp] interacts with a hydrogen ion through a NADH enoyl-[acyl-carrier-protein] reductase(NAD) resulting in NAD and a dodecanoyl-[acp](3). This compound can either react with water spontaneously resulting in a hydrogen ion, a holo-[acp] and a dodecanoic acid or it interacts with a hydrogen ion, a malonyl-[acp] through a KASI resulting in a holo-[acp],carbon dioxide and a 3-oxo-myristoyl-[acp](4). The 3-oxo-myristoyl-[acp] interacts with a hydrogen ion through a NADPH driven 3-oxoacyl-[acyl-carrier-protein] reductase resulting in an NADP and a (3R) 3-Hydroxymyristoyl-[acp](1). This compound is then dehydrated by a 3-hydroxyacyl-[acyl-carrier-protein] dehydratase resulting in the release of water and a trans tetradec-2-enoyl-[acp](2). This compound interacts with a hydrogen ion, through a NADH-driven KASI resulting in a NAD and a myristoyl-[acp]. Myristoyl-[acp] with a hydrogen ion, a malonyl-[acp] through a KASI resulting in a holo-[acp],carbon dioxide and a 3-oxo-palmitoyl-[acp](4). The 3-oxo-palmitoyl-[acp] interacts with a hydrogen ion through a NADPH driven 3-oxoacyl-[acyl-carrier-protein] reductase resulting in an NADP and a (3R) 3-Hydroxypalmitoyl-[acp](1). This compound is then dehydrated by a 3-hydroxyacyl-[acyl-carrier-protein] dehydratase resulting in the release of water and a trans hexadecenoyl-[acp](2). The trans hexadecenoyl-[acp] interacts with a hydrogen ion through a NADH enoyl-[acyl-carrier-protein] reductase(NAD) resulting in NAD and a palmitoyl-[acp](3). Palmitoyl then reacts with water spontaneously resulting in a hydrogen ion, a holo-[acp] and palmitic acid. No integral membrane protein required for long chain fatty acid uptake has been identified in E. coli. The transport of long chain fatty acids across the cytoplasmic membrane is dependent on fatty acyl-CoA synthetase. An energised membrane is necessary for fatty acid transport and it has been suggested that uncharged fatty acids flip across the inner membrane by diffusion.